MapMan bin: Protein translocation > chloroplast
Species: Beta vulgaris subsp. vulgaris
Database: MapMan bin assignment (MapMan store resource 534)
Identifier: 23.1
Parent bin: Protein translocation
Child terms with annotated genes: Protein translocation > chloroplast > outer envelope insertion system (1); Protein translocation > chloroplast > outer envelope TOC translocation system (8); Protein translocation > chloroplast > inner envelope TIC translocation system (29); Protein translocation > chloroplast > inner envelope Sec2 post-import insertion system (3); Protein translocation > chloroplast > thylakoid membrane Sec1 translocation system (3); Protein translocation > chloroplast > thylakoid membrane Tat translocation system (4); Protein translocation > chloroplast > thylakoid membrane SRP insertion system (8); Protein translocation > chloroplast > thylakoid tail-anchored protein insertion system (1)

Protein translocation > chloroplast > outer envelope insertion system (1):
- bv8_184350_jnge

Protein translocation > chloroplast > outer envelope TOC translocation system (8):
bv9_217720_djyh, bv_012900_zhot, bv8_193370_seom, bv5_112600_mkxc, bv5_125020_pjpi, bv9_214820_ehcz, bv7_173430_ytoz, bv9_214410_jhxq

Protein translocation > chloroplast > inner envelope TIC translocation system (29):
alg63331.1, alg63348.1, bv1_001720_oyuy, bv1_006900_adqt, bv1_009210_azut, bv2_025910_kfop, bv2_039360_yzyu, bv2_043710_efgu, bv2_044830_gkdo, bv2_047140_szjp, bv3_055020_ussm, bv3_055030_aywq, bv3_065260_jraz, bv4_078510_yuwp, bv5_103200_mjgj, bv5_114690_tgds, bv5_124340_wwkd, bv6_132870_gxut, bv6_143840_drtt, bv6_147420_rrnh, bv7_162930_taia, bv7_175590_ysma, bv9_211140_goft, bv9_217930_tufz, bv9_221850_xxmt,
bv_011220_skzh, orf393, q9mf41, q9mf42

Protein translocation > chloroplast > inner envelope Sec2 post-import insertion system (3):
- bv1_010050_cmpi
- bv4_085510_iucu
- bv9_213650_iiky

Protein translocation > chloroplast > thylakoid membrane Sec1 translocation system (3):
bv5_122730_rzjg, bv5_124050_iyue, bv8_192340_gejc

Protein translocation > chloroplast > thylakoid membrane Tat translocation system (4):
bv3_054990_xgas, bv4_081850_ksdp, bv4_092900_cxkx, bv6_143080_ezxj

Protein translocation > chloroplast > thylakoid membrane SRP insertion system (8):
- bv2_044040_xmjy
- bv7_159310_gkry
- bv4_091580_soxs
- bv2_044030_ucnn
- bv2_043100_ehwi
- bv6_147460_qofw
- bv7_174170_tdka
- bv1_005730_mytr

Protein translocation > chloroplast > thylakoid tail-anchored protein insertion system (1):
bv6_144220_mwza
